Organism: Ananas comosus
Source: MapMan bin assignment (PLAZA 5.0)

Genes assigned to this bin (1):
- Aco010520

MapMan bin: Protein modification > targeting peptide maturation > plastid > plastidial inner envelope protease (AraSP)
Identifier: 18.11.3.2
Parent bin: Protein modification > targeting peptide maturation > plastid
